Pyridoxal 5'-phosphate salvage in Chryseolinea serpens

Class: Cofactor metabolism. Proteins placed by automatic annotation (unreviewed entries).

Sub-pathway: pyridoxal 5'-phosphate from pyridoxine 5'-phosphate
Step 1 of 1: pyridoxal 5'-phosphate synthase (EC 1.4.3.5). Genes: pdxH (SAMN04488109_0492, A0A1M5K7W4)
  pyridoxine 5'-phosphate + O2 = pyridoxal 5'-phosphate + H2O2 [RHEA:15149]
  pyridoxamine 5'-phosphate + O2 + H2O = pyridoxal 5'-phosphate + H2O2 + NH4(+) [RHEA:15817]
